One subsystem of EMBL GEMs Methylocystis rosea SV97, a genome-scale metabolic model of Methylocystis rosea SV97: 5 reactions and 2 genes.
The model file names no subsystems; reactions are grouped by the subsystem or pathway that their identifiers have in BiGG, VMH, KEGG or MetaCyc, so a group may be only a fragment of its pathway.

reaction | equation | compartment | EC | gene rule | PMID
Acetyl CoA C acyltransferase  decanoyl CoA | Acetyl-CoA + Decanoyl CoA <=> 3-Oxododecanoyl-CoA + CoA | cytosol | 2.3.1.16 | - | -
Acetyl CoA C acyltransferase  dodecanoyl CoA | Acetyl-CoA + Dodecanoyl CoA n C120CoA <=> 3-Oxotetradecanoyl-CoA + CoA | cytosol | - | - | -
Acyl CoA dehydrogenase  2 methylbutnoyl CoA | O2 + 2 2-Methylbutanoyl-CoA => 2 H2O + 2 Trans-2-Methylbut-2-enoyl-CoA | cytosol | 1.3.99.2 | WP_018406629.1 | -
Acyl CoA dehydrogenase  decanoyl CoA | NAD+ + Decanoyl CoA <=> Trans-Dec-2-enoyl-CoA + H+ + NADH | cytosol | 1.1.1, 1.3.99.3 | WP_026223113.1 | -
Acyl CoA dehydrogenase  dodecanoyl CoA | NAD+ + Dodecanoyl CoA n C120CoA <=> H+ + NADH + Trans Dodec 2 enoyl CoA | cytosol | - | WP_026223113.1 | -

Genes: WP_018406629.1, WP_026223113.1

Subsystem: Lipids